A KEGG organism pathway
Organism: Streptomyces griseorubiginosus (Prokaryotes > Bacteria > Actinomycetota > Streptomyces)
Projected from a reference pathway through KEGG orthologs, so not all of it need apply to this organism.

Reaction sequence 1
Step 1: D-Glucose 1-phosphate => dTDP-glucose. dTTP + D-Glucose 1-phosphate <=> Diphosphate + dTDP-glucose (R02328, EC 2.7.7.24). Catalysed by glucose-1-phosphate thymidylyltransferase: rmlA (DWG14_05576).
Step 2: dTDP-glucose => dTDP-4-oxo-6-deoxy-D-glucose. dTDP-glucose <=> dTDP-4-oxo-6-deoxy-D-glucose + H2O (R06513, EC 4.2.1.46). Catalysed by dTDP-glucose 4,6-dehydratase: strE_1 (DWG14_01331), strE_2 (DWG14_05577).
Step 3: dTDP-4-oxo-6-deoxy-D-glucose <=> dTDP-4-dehydro-beta-L-rhamnose (R06514, EC 5.1.3.13). Catalysed by dTDP-4-dehydrorhamnose 3,5-epimerase: rmlC (DWG14_01264), strM (DWG14_05580).
Step 4: dTDP-4-dehydro-beta-L-rhamnose => dTDP-L-rhamnose. dTDP-L-rhamnose + NADP+ <=> dTDP-4-dehydro-beta-L-rhamnose + NADPH + H+ (R02777, EC 1.1.1.133). Catalysed by dTDP-4-dehydrorhamnose reductase: strL (DWG14_05578).

Further reactions
- D-Glucose 1-phosphate <=> D-Glucose 6-phosphate (R08639, EC 5.4.2.2). Catalysed by phosphoglucomutase: pgm (DWG14_07707).
- D-Glucose 6-phosphate <=> 1D-myo-Inositol 3-phosphate (R07324, EC 5.5.1.4). Catalysed by myo-inositol-1-phosphate synthase: ino1_1 (DWG14_04272), ino1_2 (DWG14_08275).
- 1D-myo-Inositol 3-phosphate => myo-Inositol. 1D-myo-Inositol 3-phosphate + H2O <=> myo-Inositol + Orthophosphate (R01187, EC 3.1.3.25). Catalysed by myo-inositol-1(or 4)-monophosphatase: suhB_2 (DWG14_02182), suhB_3 (DWG14_03693), suhB_4 (DWG14_04108).
- myo-Inositol => 2,4,6/3,5-Pentahydroxycyclohexanone. myo-Inositol + NAD+ <=> 2,4,6/3,5-Pentahydroxycyclohexanone + NADH + H+ (R01183, EC 1.1.1.18). Catalysed by myo-inositol 2-dehydrogenase / D-chiro-inositol 1-dehydrogenase: idhA (DWG14_01318), iolG_1 (DWG14_01322), iolX_1 (DWG14_01796).
- D-Glucose => D-Glucose 6-phosphate. ATP + D-Glucose <=> ADP + D-Glucose 6-phosphate (R00299, EC 2.7.1.2). Catalysed by glucokinase: glkA_1 (DWG14_01794), glkA_2 (DWG14_04659), glkA_3 (DWG14_06204), nanK_2 (DWG14_07559).

The pathway described above: Streptomycin biosynthesis - Streptomyces griseorubiginosus
KEGG pathway sge00521
Class: Metabolism > Biosynthesis of other secondary metabolites

Streptomycin is an aminocyclitol-aminoglycoside antibiotic produced by Streptomyces griseus. Streptomycin consists of aminocyclitol (streptidine), 6-deoxyhexose (streptose), and N-methyl-L-glucosamine moieties, which are formed by independent biosynthetic pathways. All of the moieties are derived from D-glucose. The streptidine moiety is synthesized via myo-inositol, which is then oxidized at C-1 and transaminated to give scyllo-inosamine. After phosphorylation, the compound is transamidinated by arginine. The same procedure is repeated at the C-3 position. The streptose moiety is made from D-glucose via a dTDP-glucose pathway. The exact biosynthetic route for the N-methyl-L-glucosamine moiety is unknown, though the biosynthetic gene cluster have been proposed.

Modules complete in this genome
- dTDP-L-Rha biosynthesis, Glc-1P => dTDP-L-Rha (M00793)
